glucose and glucose-1-phosphate degradation in Hypericibacter adhaerens
Subsystem of Hypericibacter-adhaerens (paromita98/RECONSTRUCTION-OF-GENOME-SCALE-METABOLIC-MODEL), a genome-scale metabolic model of Hypericibacter adhaerens. It holds 16 reactions and 1 gene.

1. ATP:D-glucose 6-phosphotransferase, EC 2.7.1.1, 2.7.1.2
   D-Glucose + ATP -> H+ + ADP + D-glucose-6-phosphate  (cytosol)
   Genes: NZ_CP042582_1_3193276_3194184
   KEGG R00299; MetaNetX MNXR100612

2. alpha-D-Glucose 1-phosphate 1,6-phosphomutase, EC 5.4.2.2, 2.7.5.1
   Glucose-1-phosphate <-> D-glucose-6-phosphate  (cytosol)
   KEGG R08639; MetaNetX MNXR102548

3. D-Ribose 1,5-phosphomutase, EC 5.4.2.2, 2.7.5.1
   Ribose 1-phosphate <-> ribose-5-phosphate  (cytosol)
   MetaNetX MNXR106810

4. ATP:beta-D-glucose 6-phosphotransferase, EC 2.7.1.1, 2.7.1.2
   ATP + beta-D-Glucose -> H+ + ADP + beta-D-Glucose 6-phosphate  (cytosol)
   Genes: NZ_CP042582_1_3193276_3194184
   KEGG R01600; MetaNetX MNXR107081

5. alpha-D-glucose 1,6-phosphomutase, EC 5.4.2.2, 2.7.5.1
   Glucose-1-phosphate <-> beta-D-Glucose 6-phosphate  (cytosol)

6. L-Arabinono-1,5-lactone lactonohydrolase, EC 3.1.1.17
   H2O + L-Arabinono-1,5-lactone -> H+ + L-Arabinonate  (cytosol)

7. L-Gulono-1,4-lactone lactonohydrolase, EC 3.1.1.17
   H2O + L-Gulonolactone <-> H+ + Gulonate  (cytosol)
   KEGG R02933; MetaNetX MNXR100250

8. alpha-D-Hexose 1-phosphate 1,6-phosphomutase, EC 5.4.2.2, 2.7.5.1
   alpha-D-Hexose 1-phosphate <-> alpha-D-Hexose 6-phosphate  (cytosol)
   KEGG R03319; MetaNetX MNXR108091

9. epsilon-Caprolactone lactonohydrolase, EC 3.1.1.17
   H2O + 2-Oxepanone -> H+ + 6-Hydroxyhexanoate  (cytosol)
   KEGG R03751; MetaNetX MNXR108397

10. L-Dehydroascorbate lactonohydrolase, EC 3.1.1.17
   H2O + Dehydroascorbate -> 2,3-Dioxo-L-gulonate  (cytosol)
   KEGG R04785; MetaNetX MNXR97151

11. D-glucose:ubiquinone oxidoreductase, EC 1.1.5.2
   D-Glucose + Q -> Gluconolactone + QH2  (cytosol)

12. D-Glucono-1,5-lactone lactonohydrolase, EC 3.1.1.17
   H2O + Gluconolactone -> H+ + GLCN  (cytosol)
   KEGG R01519; MetaNetX MNXR107037

13. D-Ribose 1,5-phosphomutase, EC 5.4.2.2, 2.7.5.1
   Ribose 1-phosphate <-> alpha-D-Ribose 5-phosphate  (cytosol)

14. ATP:alpha-D-glucose 6-phosphotransferase, EC 2.7.1.1, 2.7.1.2
   ATP + ALPHA-D-GLUCOSE -> H+ + ADP + 6-O-phosphonato-alpha-D-glucopyranose  (cytosol)
   Genes: NZ_CP042582_1_3193276_3194184

15. D-glucose:ubiquinone oxidoreductase, EC 1.1.5.2
   beta-D-Glucose + Q -> Gluconolactone + QH2  (cytosol)

16. D-glucose:ubiquinone oxidoreductase, EC 1.1.5.2
   Q + ALPHA-D-GLUCOSE -> Gluconolactone + QH2  (cytosol)